7,8-dihydroneopterin triphosphate biosynthesis in Allomicrovenator marinus

Class: Cofactor biosynthesis. Proteins placed by automatic annotation (unreviewed entries).

Sub-pathway: 7,8-dihydroneopterin triphosphate from GTP
Step 1 of 1: GTP cyclohydrolase I (EC 3.5.4.16). Genes: FRD01_02840 (A0A5B8XM32), folE2 (FRD01_03660, A0A5B8XSG8)
  GTP + H2O = 7,8-dihydroneopterin 3'-triphosphate + formate + H(+) [RHEA:17473]
